Organism: Rattus norvegicus (translated from human by orthology)

Regulation collected from pathway and interaction resources:
1. Golga7 (Golgin subfamily A member 7) activates [this gene product] [HINT, SIGNOR; PMID 38182928, 16000296]

Target: F7F533
Identifier: F7F533